MapMan bin: Cell cycle > mitosis and meiosis > metaphase to anaphase transition > Anaphase-Promoting Complex/Cyclosome (APC/C)-dependent ubiquitination > APC/C E3 ubiquitin ligase complex > platform subcomplex > APC1 component
Species: Chondrus crispus
Database: MapMan bin assignment (Mercator4 X4, Ensembl Plants 39)
Identifier: 13.3.4.1.1.1.1
Parent bin: Cell cycle > mitosis and meiosis > metaphase to anaphase transition > Anaphase-Promoting Complex/Cyclosome (APC/C)-dependent ubiquitination > APC/C E3 ubiquitin ligase complex > platform subcomplex

Genes assigned to this bin (1):
- CHC_T00004183001 (hypothetical protein)
